MapMan bin: Cellular respiration > oxidative phosphorylation > ATP synthase complex
Species: Panicum hallii
Database: MapMan bin assignment (PLAZA 5.0)
Identifier: 2.4.6
Parent bin: Cellular respiration > oxidative phosphorylation
Child terms with annotated genes: Cellular respiration > oxidative phosphorylation > ATP synthase complex > membrane MF0 subcomplex (9); Cellular respiration > oxidative phosphorylation > ATP synthase complex > peripheral MF1 subcomplex (9); Cellular respiration > oxidative phosphorylation > ATP synthase complex > assembly (3)

Cellular respiration > oxidative phosphorylation > ATP synthase complex > membrane MF0 subcomplex (9):
- Pahal.2G115500
- Pahal.3G178700
- Pahal.5G256000
- Pahal.5G371100
- Pahal.4G169300
- Pahal.2G280400
- Pahal.5G178500
- Pahal.3G201500
- Pahal.6G238400

Cellular respiration > oxidative phosphorylation > ATP synthase complex > peripheral MF1 subcomplex (9):
- Pahal.1G367200
- Pahal.6G091700
- Pahal.2G380300
- Pahal.5G202600
- Pahal.3G189000
- Pahal.9G554700
- Pahal.5G371200
- Pahal.5G452700
- Pahal.5G249500

Cellular respiration > oxidative phosphorylation > ATP synthase complex > assembly (3):
Pahal.1G168200 Pahal.2G467100 Pahal.3G137100
